One subsystem of EMBL GEMs Psychromonas ingrahamii 37, a genome-scale metabolic model of Psychromonas ingrahamii 37: 3 reactions and 3 genes.
The model file names no subsystems; reactions are grouped by the subsystem or pathway that their identifiers have in BiGG, VMH, KEGG or MetaCyc, so a group may be only a fragment of its pathway.

reaction | equation | compartment | EC | gene rule | PMID
Adenylate kinase | CMP + CTP <=> 2 CDP | cytosol | - | WP_011769361.1 | -
Adenylate kinase | CTP + DCMP <=> CDP + DCDP | cytosol | - | WP_011769361.1 | -
Sulfate adenylyltransferase | ATP + H+ + Sulfate => Adenosine 5'-phosphosulfate + Diphosphate | cytosol | 2.7.7.4 | WP_011769203.1 and WP_011769205.1 | -

Subsystem: Nucleotides